One subsystem of Path2Models BMID000000140961, a genome-scale metabolic model of Burkholderia multivorans (strain ATCC 17616 / 249): 55 reactions and 78 genes.
The model assigns no subsystems; reactions are grouped by the KEGG pathway of their KEGG reaction, so a group may be only a fragment of its pathway. Arrows are two-way because the pipeline did not curate directions.

1. Bilirubin:oxygen oxidoreductase, EC 1.3.3.5
   2 H2O + 2 biliverdin(2-) <-> dioxygen + 2 bilirubin(2-)  (intracellular)
   Genes: Bmul_0773 or MetaCyc_GIYO_2485_MONOMER

2. Coproporphyrinogen:oxygen oxidoreductase(decarboxylating), EC 1.3.3.3
   2 H(+) + dioxygen + coproporphyrinogen III(4-) <-> 2 CO(2) + 2 H2O + protoporphyrinogen(2-)  (intracellular)
   Genes: Bmul_0982 or Bmul_2405 or Bmul_2477 or MetaCyc_GIYO_2280_MONOMER

3. coproporphyrinogen-III:S-adenosyl-L-methionine oxidoreductase(decarboxylating), EC 1.3.99.22
   2 CO(2) + 2 5'-deoxyadenosine + protoporphyrinogen(2-) + 2 L-methionine zwitterion <-> 2 S-adenosyl-L-methionine + coproporphyrinogen III(4-)  (intracellular)
   Genes: Bmul_2405 or Bmul_2477 or Bmul_0982 or MetaCyc_GIYO_759_MONOMER or MetaCyc_GIYO_831_MONOMER

4. S-adenosyl-L-methionine:uroporphyrin-III C-methyltransferase, EC 2.1.1.107
   H(+) + 2 S-adenosyl-L-homocysteine + dihydrosirohydrochlorin <-> 2 S-adenosyl-L-methionine + uroporphyrinogen III(8-)  (intracellular)
   Genes: Bmul_0824 or Bmul_0870 or Bmul_1585 or Bmul_4145

5. S-adenosyl-L-methionine:cobalt-factor-II C20-methyltransferase, EC 2.1.1.151
   H(+) + S-adenosyl-L-homocysteine + cobalt-factor III <-> S-adenosyl-L-methionine + cobalt-sirohydrochlorin  (intracellular)
   Genes: Bmul_1570

6. R05809, EC 2.1.1.131
   S-adenosyl-L-homocysteine + cobalt-precorrin 4 <-> S-adenosyl-L-methionine + cobalt-precorrin 3  (intracellular)
   Genes: Bmul_1571

7. cobalt-precorrin-4 methyltransferase, EC 2.1.1.133
   H(+) + S-adenosyl-L-homocysteine + cobalt-precorrin 5 <-> S-adenosyl-L-methionine + cobalt-precorrin 4  (intracellular)
   Genes: Bmul_1564

8. S-adenosyl-L-methionine:precorrin-4 C20-methyltransferase, EC 2.1.1.130
   H(+) + precorrin-3A(7-) + S-adenosyl-L-homocysteine <-> S-adenosyl-L-methionine + dihydrosirohydrochlorin  (intracellular)
   Genes: Bmul_1570

9. S-adenosyl-L-methionine:precorrin-3B C17-methyltransferase, EC 2.1.1.131
   2 H(+) + precorrin-4(8-) + S-adenosyl-L-homocysteine <-> precorrin-3B(7-) + S-adenosyl-L-methionine  (intracellular)
   Genes: Bmul_1571

10. S-adenosyl-L-methionine:precorrin-4 C11 methyltransferase, EC 2.1.1.133
   H(+) + precorrin-5(8-) + S-adenosyl-L-homocysteine <-> precorrin-4(8-) + S-adenosyl-L-methionine  (intracellular)
   Genes: Bmul_1564 or MetaCyc_GIYO_1678_MONOMER

11. S-Adenosyl-L-methionine:1-precorrin-6Y C5,15-methyltransferase (C-12-decarboxylating), EC 2.1.1.132
   2 H(+) + CO(2) + precorrin-8X(7-) + 2 S-adenosyl-L-homocysteine <-> 2 S-adenosyl-L-methionine + precorrin-6B  (intracellular)
   Genes: Bmul_1567 or MetaCyc_GIYO_1675_MONOMER

12. S-adenosyl-L-methionine:cobalt-precorrin-5B (C1)-methyltransferase, EC 2.1.1.195
   2 H(+) + S-adenosyl-L-homocysteine + cobalt-precorrin-6A <-> S-adenosyl-L-methionine + Cobalt-precorrin 5B  (intracellular)
   Genes: Bmul_1566

13. cobalt-precorrin 5A acylhydrolase, EC 3.7.1.12
   H(+) + acetaldehyde + Cobalt-precorrin 5B <-> 2 H(+) + H2O + cobalt-precorrin 5  (intracellular)
   Genes: Bmul_1571 or Bmul_1586

14. S-adenosyl-L-methionine:magnesium-protoporphyrin-IX O-methyltransferase, EC 2.1.1.11
   S-adenosyl-L-homocysteine + magnesium-protoporphyrin IX 13-monomethyl ester <-> S-adenosyl-L-methionine + Mg-protoporphyrin  (intracellular)

15. Magnesium-protoporphyrin IX chelatase, EC 6.6.1.1
   H2O + ATP + Mg(2+) + Protoporphyrin <-> 3 H(+) + ADP + phosphate + Mg-protoporphyrin  (intracellular)
   Genes: Bmul_1581 or MetaCyc_GIYO_1660_MONOMER or MetaCyc_GIYO_1661_MONOMER or MetaCyc_GIYO_2818_MONOMER

16. precorrin-6Y:NADP+ oxidoreductase, EC 1.3.1.54
   H(+) + H(+) + precorrin-6A + NADPH <-> NADP(+) + precorrin-6B  (intracellular)
   Genes: Bmul_1565

17. L-glutamate-semialdehyde: NADP+ oxidoreductase(L-glutamyl-tRNA(Glu)-forming), EC 1.2.1.70
   H(+) + NADPH + L-glutamyl-tRNA(Glu) <-> (S)-4-amino-5-oxopentanoic acid zwitterion + NADP(+) + tRNA(Glu)  (intracellular)
   Genes: Bmul_2887 or MetaCyc_GIYO_348_MONOMER

18. (S)-4-Amino-5-oxopentanoate 4,5-aminomutase, EC 5.4.3.8
   5-aminolevulinate <-> (S)-4-amino-5-oxopentanoic acid zwitterion  (intracellular)
   Genes: Bmul_2436 or Bmul_3220 or MetaCyc_GIYO_5301_MONOMER or MetaCyc_GIYO_797_MONOMER

19. R05812, EC 1.3.1.54
   H(+) + cobalt-precorrin-6A + NADPH <-> NADP(+) + cobalt-dihydro-precorrin 6  (intracellular)
   Genes: Bmul_1565

20. Chlorophyllide-a:NADP+ 7,8-oxidoreductase, EC 1.3.1.33
   H(+) + NADPH + monovinyl protochlorophyllide a <-> NADP(+) + chlorophyllide a  (intracellular)

21. chlorophyllide-a:NADP+ oxidoreductase, EC 1.3.1.33, 1.3.1.75
   H(+) + NADPH + divinyl protochlorophyllide a <-> NADP(+) + monovinyl protochlorophyllide a  (intracellular)

22. magnesium-protoporphyrin-IX 13-monomethyl ester,NADPH:oxygen oxidoreductase (hydroxylating), EC 1.14.13.81
   2 H2O + NADP(+) + divinyl protochlorophyllide a <-> H(+) + dioxygen + NADPH + 131-oxo-magnesium-protoporphyrin IX 13-monomethyl ester  (intracellular)
   Genes: MetaCyc_GIYO_1111_MONOMER

23. magnesium-protoporphyrin-IX 13-monomethyl ester,NADPH:oxygen oxidoreductase (hydroxylating), EC 1.14.13.81
   2 H2O + NADP(+) + 131-oxo-magnesium-protoporphyrin IX 13-monomethyl ester <-> H(+) + dioxygen + NADPH + 131-hydroxy-magnesium-protoporphyrin IX 13-monomethyl ester  (intracellular)
   Genes: MetaCyc_GIYO_1111_MONOMER

24. magnesium-protoporphyrin-IX 13-monomethyl ester,NADPH:oxygen oxidoreductase (hydroxylating), EC 1.14.13.81
   H2O + NADP(+) + 131-hydroxy-magnesium-protoporphyrin IX 13-monomethyl ester <-> H(+) + dioxygen + NADPH + magnesium-protoporphyrin IX 13-monomethyl ester  (intracellular)
   Genes: MetaCyc_GIYO_1111_MONOMER

25. precorrin-3A,NADH:oxygen oxidoreductase (20-hydroxylating), EC 1.14.13.83
   H(+) + NADH(2-) + precorrin-3A(7-) + dioxygen <-> precorrin-3B(7-) + H2O + NAD(+)  (intracellular)
   Genes: Bmul_1568

26. protoporphyrinogen-IX:oxygen oxidoreductase, EC 1.3.3.4
   3 hydrogen peroxide + Protoporphyrin <-> protoporphyrinogen(2-) + 3 dioxygen  (intracellular)
   Genes: MetaCyc_GIYO_2385_MONOMER

27. L-glutamate:tRNA(Glu) ligase (AMP-forming), EC 6.1.1.17, 6.1.1.24
   ATP + L-glutamate + tRNA(Glu) <-> diphosphate(3-) + AMP + L-glutamyl-tRNA(Glu)  (intracellular)
   Genes: Bmul_1220 or MetaCyc_GIYO_2032_MONOMER or MetaCyc_GIYO_2300_MONOMER

28. protoheme IX farnesyltransferase, EC 2.5.1.-
   H2O + heme b + Farnesyl diphosphate <-> diphosphate(3-) + ferroheme o  (intracellular)
   Genes: Bmul_0466 or MetaCyc_GIYO_2788_MONOMER

29. R07412
   ferroheme o <-> heme a  (intracellular)
   Genes: Bmul_0465

30. R05222, EC 2.7.7.62
   H(+) + GTP + adenosylcobinamide phosphate(1-) <-> diphosphate(3-) + adenosylcobinamide-GDP  (intracellular)
   Genes: Bmul_0847 or MetaCyc_GIYO_2409_MONOMER

31. R05223, EC 2.7.8.26
   H(+) + GMP(3-) + adenosylcobalamin <-> adenosylcobinamide-GDP + alpha-ribazole  (intracellular)
   Genes: Bmul_0842 or MetaCyc_GIYO_2414_MONOMER

32. R04594, EC 3.1.3.73
   alpha-ribazole + phosphate <-> alpha-ribazole 5'-phosphate(2-) + H2O  (intracellular)
   Genes: Bmul_0843

33. Nicotinate-nucleotide:dimethylbenzimidazole phospho-D-ribosyltransferase, EC 2.4.2.21
   H(+) + alpha-ribazole 5'-phosphate(2-) + nicotinate <-> 5,6-dimethylbenzimidazole + nicotinate beta-D-ribonucleotide  (intracellular)
   Genes: Bmul_0841 or MetaCyc_GIYO_2415_MONOMER

34. sirohydrochlorin cobalt-lyase, EC 4.99.1.3
   H(+) + cobalt-sirohydrochlorin <-> Co(2+) + sirohydrochlorin  (intracellular)
   Genes: Bmul_0825 or MetaCyc_GIYO_2431_MONOMER

35. hydrogenobyrinic-acid-a,c-diamide:cobalt cobalt-ligase (ADP-forming), EC 6.6.1.2
   H2O + ATP + Co(2+) + hydrogenobyrinate a,c-diamide <-> 3 H(+) + ADP + phosphate + cob(II)yrinic acid a,c diamide(4-)  (intracellular)
   Genes: Bmul_1582 or Bmul_4519 or Bmul_4520 or MetaCyc_GIYO_3987_MONOMER or MetaCyc_GIYO_3988_MONOMER

36. cobyrinate:L-glutamine amido-ligase (ADP-forming), EC 6.3.5.11
   2 H(+) + 2 ADP + 2 L-glutamate + 2 phosphate + cob(II)yrinic acid a,c diamide(4-) <-> cob(II)yrinate(6-) + 2 H2O + 2 ATP + 2 L-glutamine zwitterion  (intracellular)
   Genes: Bmul_1588

37. R05814, EC 5.4.1.2
   cob(II)yrinate(6-) <-> cobalt-precorrin-8X  (intracellular)
   Genes: Bmul_1569

38. R05224, EC 6.3.5.9
   2 H2O + 2 ATP + 2 L-glutamine zwitterion + hydrogenobyrinate <-> 2 H(+) + 2 ADP + 2 L-glutamate + 2 phosphate + hydrogenobyrinate a,c-diamide  (intracellular)
   Genes: Bmul_1588 or MetaCyc_GIYO_1653_MONOMER or MetaCyc_GIYO_2397_MONOMER

39. R05225, EC 6.3.5.10
   4 H(+) + 4 ADP + adenosylcobyrate + 4 L-glutamate + 4 phosphate <-> adenosylcob(III)yrinate a,c-diamide + 4 H2O + 4 ATP + 4 L-glutamine zwitterion  (intracellular)
   Genes: Bmul_0848 or MetaCyc_GIYO_2408_MONOMER

40. ATP:cob(I)yrinic acid-a,c-diamide Cobeta-adenosyltransferase, EC 2.5.1.17
   H(+) + ATP + Cob(I)yrinate a,c diamide <-> adenosylcob(III)yrinate a,c-diamide + triphosphate(4-)  (intracellular)
   Genes: Bmul_1587 or Bmul_2650

41. ATP:cobinamide Cobeta-adenosyltransferase, EC 2.5.1.17
   H(+) + cob(I)inamide + ATP <-> triphosphate(4-) + adenosylcobinamide  (intracellular)
   Genes: Bmul_1587 or Bmul_2650 or MetaCyc_GIYO_588_MONOMER or MetaCyc_GIYO_1654_MONOMER

42. R05221, EC 2.7.1.156
   H(+) + ADP + adenosylcobinamide phosphate(1-) <-> ATP + adenosylcobinamide  (intracellular)
   Genes: Bmul_0847

43. R06558, EC 2.7.1.156
   H(+) + GTP + adenosylcobinamide <-> H(+) + GDP(2-) + adenosylcobinamide phosphate(1-)  (intracellular)
   Genes: Bmul_0847

44. adenosylcobyric acid:(R)-1-aminopropan-2-yl phosphate ligase, EC 6.3.1.10
   H(+) + ADP + adenosylcobinamide phosphate(1-) + phosphate <-> (R)-1-ammoniopropan-2-yl phosphate(1-) + ATP + adenosylcobyrate  (intracellular)
   Genes: Bmul_0845 or Bmul_0846 or Bmul_2229 or MetaCyc_GIYO_2410_MONOMER

45. adenosylcobyric acid:(R)-1-aminopropan-2-ol ligase (ADP-forming), EC 6.3.1.10
   H(+) + adenosylcobinamide + ADP + phosphate <-> (2R)-2-hydroxypropylammonium + ATP + adenosylcobyrate  (intracellular)
   Genes: Bmul_0845 or Bmul_0846 or Bmul_2229

46. adenosylcobinamide amidohydrolase, EC 3.5.1.90
   H2O + adenosylcobinamide <-> (2R)-2-hydroxypropylammonium + adenosylcobyrate  (intracellular)
   Genes: Bmul_0845 or Bmul_0846 or Bmul_2229

47. L-threonine-O-3-phosphate carboxy-lyase, EC 4.1.1.81
   H(+) + O-phosphonato-L-threonine(2-) <-> CO(2) + (R)-1-ammoniopropan-2-yl phosphate(1-)  (intracellular)
   Genes: MetaCyc_GIYO_1010_MONOMER or MetaCyc_GIYO_2411_MONOMER

48. Uroporphyrinogen-III carboxy-lyase, EC 4.1.1.37
   4 H(+) + uroporphyrinogen III(8-) <-> 4 CO(2) + coproporphyrinogen III(4-)  (intracellular)
   Genes: Bmul_0112 or MetaCyc_GIYO_3152_MONOMER

49. Uroporphyrinogen I carboxy-lyase, EC 4.1.1.37
   4 H(+) + uroporphyrinogen I <-> 4 CO(2) + coproporphyrinogen I  (intracellular)
   Genes: Bmul_0112 or MetaCyc_GIYO_3152_MONOMER

50. ATP:cob(I)alamin Co-beta-adenosyltransferase, EC 2.5.1.17
   H(+) + ATP + cob(I)alamin <-> triphosphate(4-) + adenosylcobalamin  (intracellular)
   Genes: MetaCyc_GIYO_588_MONOMER or MetaCyc_GIYO_1654_MONOMER

51. Hydroxymethylbilane hydro-lyase(cyclizing), EC 4.2.1.75
   H2O + uroporphyrinogen III(8-) <-> preuroporphyrinogen(8-)  (intracellular)
   Genes: Bmul_0870

52. porphobilinogen:(4-[2-carboxyethyl]-3-[carboxymethyl]pyrrol-2-yl)methyltransferase (hydrolysing), EC 2.5.1.61, 4.2.1.24, 4.3.1.8
   H2O + 4 porphobilinogen(1-) <-> 4 NH4(+) + preuroporphyrinogen(8-)  (intracellular)
   Genes: Bmul_0869

53. protoheme ferro-lyase (protoporphyrin-forming), EC 4.99.1.1
   2 H(+) + heme b <-> Fe(2+) + Protoporphyrin  (intracellular)
   Genes: Bmul_2638 or MetaCyc_GIYO_600_MONOMER

54. 5-aminolevulinate hydro-lyase (adding 5-aminolevulinate and cyclizing; porphobilinogen-forming), EC 4.2.1.24
   H(+) + 2 H2O + porphobilinogen(1-) <-> 2 5-aminolevulinate  (intracellular)
   Genes: Bmul_0279 or MetaCyc_GIYO_2973_MONOMER

55. Precorrin 8X 11,12-methylmutase, EC 5.4.1.2
   H(+) + precorrin-8X(7-) <-> hydrogenobyrinate  (intracellular)
   Genes: Bmul_1569 or MetaCyc_GIYO_1673_MONOMER

Subsystem: Porphyrin and chlorophyll metabolism